O-Antigen nucleotide sugar biosynthesis - Sphingobacterium sp. DR205
KEGG pathway spdr00541
Organism: Sphingobacterium sp. DR205 (Prokaryotes > Bacteria > Bacteroidota > Sphingobacterium)
The steps and any description are KEGG's general ones. This genome's genes are matched to them by orthology.
Class: Metabolism > Glycan biosynthesis and metabolism

The O-antigen is a repetitive glycan polymer with a repeat unit of two to six sugar residues, and comprises the outermost and immunogenic domain of the lipopolysaccharide (map00540). Most of the sugar residues are derived from nucleotide sugars and the genes for their biosynthesis seem to be well conserved among Gram-negative bacterial species. They include UDP-sugars synthesized from Glc-1P via UDP-Glc or from GlcNAc-1P via UDP-GlcNAc, GDP-sugars synthesized from Fru-6P via GDP-Man, and dTDP-sugars and CDP-sugars synthesized from Glc-1P via dTDP-Glc and CDP-Glc, respectively. CMP-sugars are also synthesized from UDP-GlcNAc. The O-antigen nucleotide sugar biosynthesis genes often form gene clusters with glycosyltransferase genes and other processing genes such as for translocation and polymerization.

CMP-KDO biosynthesis, ribulose-5P => CMP-KDO (module M00063, complete in this genome)
1) D-Ribulose 5-phosphate <=> D-Arabinose 5-phosphate. D-Arabinose 5-phosphate <=> D-Ribulose 5-phosphate (R01530, EC 5.3.1.13). Catalysed by arabinose-5-phosphate isomerase: G6053_12235.
2) D-Arabinose 5-phosphate => 3-Deoxy-D-manno-octulosonate 8-phosphate. 3-Deoxy-D-manno-octulosonate 8-phosphate + Orthophosphate <=> Phosphoenolpyruvate + D-Arabinose 5-phosphate + H2O (R03254, EC 2.5.1.55). Catalysed by 2-dehydro-3-deoxyphosphooctonate aldolase (KDO 8-P synthase): kdsA (G6053_12245).
3) 3-Deoxy-D-manno-octulosonate 8-phosphate => 3-Deoxy-D-manno-octulosonate. 3-Deoxy-D-manno-octulosonate 8-phosphate + H2O <=> 3-Deoxy-D-manno-octulosonate + Orthophosphate (R03350, EC 3.1.3.45). Catalysed by 3-deoxy-D-manno-octulosonate 8-phosphate phosphatase (KDO 8-P phosphatase): G6053_04295.
4) 3-Deoxy-D-manno-octulosonate => CMP-3-deoxy-D-manno-octulosonate. CTP + 3-Deoxy-D-manno-octulosonate <=> Diphosphate + CMP-3-deoxy-D-manno-octulosonate (R03351, EC 2.7.7.38). Catalysed by 3-deoxy-manno-octulosonate cytidylyltransferase (CMP-KDO synthetase): kdsB (G6053_16800).

dTDP-L-Rha biosynthesis, Glc-1P => dTDP-L-Rha (module M00793, complete in this genome)
1) D-Glucose 1-phosphate => dTDP-glucose. dTTP + D-Glucose 1-phosphate <=> Diphosphate + dTDP-glucose (R02328, EC 2.7.7.24). Catalysed by glucose-1-phosphate thymidylyltransferase: rfbA (G6053_01600).
2) dTDP-glucose => dTDP-4-oxo-6-deoxy-D-glucose. dTDP-glucose <=> dTDP-4-oxo-6-deoxy-D-glucose + H2O (R06513, EC 4.2.1.46). Catalysed by dTDP-glucose 4,6-dehydratase: rfbB (G6053_01585), G6053_02190.
3) dTDP-4-oxo-6-deoxy-D-glucose <=> dTDP-4-dehydro-beta-L-rhamnose (R06514, EC 5.1.3.13). Catalysed by dTDP-4-dehydrorhamnose 3,5-epimerase: rfbC (G6053_01590).
4) dTDP-4-dehydro-beta-L-rhamnose => dTDP-L-rhamnose. dTDP-L-rhamnose + NADP+ <=> dTDP-4-dehydro-beta-L-rhamnose + NADPH + H+ (R02777, EC 1.1.1.133). Catalysed by dTDP-4-dehydrorhamnose reductase: rfbD (G6053_01595), G6053_04445.

GDP-L-Fuc biosynthesis, GDP-Man => GDP-L-Fuc (module M01016, complete in this genome)
1) GDP-mannose => GDP-4-dehydro-6-deoxy-D-mannose. GDP-mannose <=> GDP-4-dehydro-6-deoxy-D-mannose + H2O (R00888, EC 4.2.1.47). Catalysed by GDPmannose 4,6-dehydratase: gmd (G6053_03025).
2) GDP-4-dehydro-6-deoxy-D-mannose => GDP-L-fucose. GDP-L-fucose + NADP+ <=> GDP-4-dehydro-6-deoxy-D-mannose + NADPH + H+ (R05692, EC 1.1.1.271). Catalysed by GDP-L-fucose synthase: G6053_29070.

ADP-LDmanHep biosynthesis, sedoheptulose-7P => ADP-LDmanHep (module M00064, partly present)
1) Sedoheptulose 7-phosphate => D-glycero-beta-D-manno-Heptose 7-phosphate. Reaction R05645. No gene is listed for this step.
2) D-glycero-beta-D-manno-Heptose 7-phosphate => D-glycero-beta-D-manno-Heptose 1,7-bisphosphate. ATP + D-glycero-beta-D-manno-Heptose 7-phosphate <=> ADP + D-glycero-beta-D-manno-Heptose 1,7-bisphosphate (R05646, EC 2.7.1.167). Catalysed by D-beta-D-heptose 7-phosphate kinase / D-beta-D-heptose 1-phosphate adenosyltransferase: G6053_14320.
3) D-glycero-beta-D-manno-Heptose 1,7-bisphosphate => D-glycero-beta-D-manno-Heptose 1-phosphate. D-glycero-beta-D-manno-Heptose 1,7-bisphosphate + H2O <=> D-glycero-beta-D-manno-Heptose 1-phosphate + Orthophosphate (R05647, EC 3.1.3.82). Catalysed by D-glycero-D-manno-heptose 1,7-bisphosphate phosphatase: G6053_14315.
4) D-glycero-beta-D-manno-Heptose 1-phosphate => ADP-D-glycero-beta-D-manno-heptose. ATP + D-glycero-beta-D-manno-Heptose 1-phosphate <=> Diphosphate + ADP-D-glycero-beta-D-manno-heptose (R05644, EC 2.7.7.70). Catalysed by D-beta-D-heptose 7-phosphate kinase / D-beta-D-heptose 1-phosphate adenosyltransferase: G6053_14320.
5) ADP-D-glycero-beta-D-manno-heptose => ADP-L-glycero-beta-D-manno-heptose. Reaction R05176. No gene is listed for this step.

UDP-GalNAcA biosynthesis, UDP-GlcNAc => UDP-GalNAcA (module M01036, partly present)
1) UDP-N-acetyl-alpha-D-glucosamine => UDP-N-acetyl-2-amino-2-deoxy-D-glucuronate. UDP-N-acetyl-alpha-D-glucosamine + 2 NAD+ + H2O <=> UDP-N-acetyl-2-amino-2-deoxy-D-glucuronate + 2 NADH + 2 H+ (R00421, EC 1.1.1.136). Catalysed by UDP-N-acetyl-D-glucosamine/UDP-N-acetyl-D-galactosamine dehydrogenase: G6053_00715, tviB (G6053_07895).
2) UDP-N-acetyl-2-amino-2-deoxy-D-glucuronate <=> UDP-N-acetyl-D-galactosaminuronic acid. Reaction R08706. No gene is listed for this step.
3) From the substrate of step 1: UDP-N-acetyl-alpha-D-glucosamine => UDP-N-acetyl-D-galactosamine. Reaction R00418. No gene is listed for this step.
4) UDP-N-acetyl-D-galactosamine => UDP-N-acetyl-D-galactosaminuronic acid. UDP-N-acetyl-D-galactosamine + 2 NAD+ + H2O <=> UDP-N-acetyl-D-galactosaminuronic acid + 2 NADH + 2 H+ (R06894, EC 1.1.1.-). Catalysed by UDP-N-acetyl-D-glucosamine/UDP-N-acetyl-D-galactosamine dehydrogenase: G6053_00715, tviB.

Further reactions
UDP-N-acetyl-alpha-D-glucosamine => UDP-2-acetamido-2,6-dideoxy-beta-L-arabino-hexos-4-ulose. UDP-N-acetyl-alpha-D-glucosamine <=> UDP-2-acetamido-2,6-dideoxy-beta-L-arabino-hexos-4-ulose + H2O (R09697, EC 4.2.1.115). Catalysed by UDP-N-acetylglucosamine 4,6-dehydratase: pseB (G6053_00945).
UDP-glucose => UDP-glucuronate. UDP-glucose + H2O + 2 NAD+ <=> UDP-glucuronate + 2 NADH + 2 H+ (R00286, EC 1.1.1.22). Catalysed by UDPglucose 6-dehydrogenase: G6053_28860.
2,4-Bis(acetamido)-2,4,6-trideoxy-beta-L-altropyranose => Pseudaminic acid. 2,4-Bis(acetamido)-2,4,6-trideoxy-beta-L-altropyranose + Phosphoenolpyruvate + H2O <=> Pseudaminic acid + Orthophosphate (R09841, EC 2.5.1.97). Catalysed by pseudaminic acid synthase: pseI (G6053_00975).
D-glycero-alpha-D-manno-Heptose 1,7-bisphosphate => D-glycero-alpha-D-manno-Heptose 1-phosphate. D-glycero-alpha-D-manno-Heptose 1,7-bisphosphate + H2O <=> D-glycero-alpha-D-manno-Heptose 1-phosphate + Orthophosphate (R09771, EC 3.1.3.83). Catalysed by D-glycero-D-manno-heptose 1,7-bisphosphate phosphatase: G6053_14315.
D-Mannose 1-phosphate <=> GDP-mannose. GTP + D-Mannose 1-phosphate <=> Diphosphate + GDP-mannose (R00885, EC 2.7.7.13). Catalysed by mannose-1-phosphate guanylyltransferase: G6053_00930.

Compounds on the reference map, across all species
UDP-glucose; UDP-N-acetyl-alpha-D-glucosamine; UDP-alpha-D-galactose; D-Fructose 6-phosphate; GDP-mannose; D-Glucose 1-phosphate; CMP-N-acetylneuraminate; UDP-glucuronate; UDP-N-acetyl-D-galactosamine; N-Acetylneuraminate; D-Mannose 6-phosphate; GDP-L-fucose; CDP-glucose; UDP-D-galacturonate; D-Mannose 1-phosphate; N-Acetyl-D-mannosamine; dTDP-4-dehydro-beta-L-rhamnose; dTDP-glucose; UDP-N-acetyl-D-mannosamine; CDP-4-dehydro-6-deoxy-D-glucose; GDP-4-dehydro-6-deoxy-D-mannose; CDP-abequose; UDP-L-iduronate; GDP-6-deoxy-D-talose; GDP-6-deoxy-D-mannose; dTDP-6-deoxy-beta-L-talose; dTDP-L-rhamnose; CDP-3,6-dideoxy-D-glucose; CDP-3,6-dideoxy-D-mannose; UDP-alpha-D-galactofuranose; dTDP-4-amino-4,6-dideoxy-D-glucose; CDP-4-dehydro-3,6-dideoxy-D-glucose; dTDP-4-amino-4,6-dideoxy-D-galactose; N-Acetyl-alpha-D-glucosamine 1-phosphate; UDP-N-acetyl-2-amino-2-deoxy-D-glucuronate; UDP-2-acetamido-4-dehydro-2,6-dideoxyglucose; UDP-2-acetamido-4-amino-2,4,6-trideoxy-alpha-D-glucose; dTDP-4-acetamido-4,6-dideoxy-D-glucose; UDP-N-acetyl-D-mannosaminouronate; dTDP-D-fucose; dTDP-4-oxo-6-deoxy-D-glucose; dTDP-3-oxo-6-deoxy-D-glucose; dTDP-3-amino-3,6-dideoxy-D-glucose; UDP-N-acetyl-D-galactosaminuronic acid; CDP-4-dehydro-3,6-dideoxy-D-glucose epimer; CDP-ascarylose; UDP-2,3-diacetamido-2,3-dideoxy-alpha-D-glucuronate; UDP-2,3-diacetamido-2,3-dideoxy-alpha-D-mannuronate; UDP-2-acetamido-2,6-dideoxy-beta-L-arabino-hexos-4-ulose; dTDP-3-amino-3,6-dideoxy-alpha-D-galactopyranose; dTDP-3-dehydro-6-deoxy-alpha-D-galactopyranose; UDP-4-amino-4,6-dideoxy-N-acetyl-beta-L-altrosamine; UDP-2,4-bis(acetamido)-2,4,6-trideoxy-beta-L-altropyranose; 2,4-Bis(acetamido)-2,4,6-trideoxy-beta-L-altropyranose; Pseudaminic acid; CMP-pseudaminic acid; dTDP-3-acetamido-3,6-dideoxy-alpha-D-galactopyranose; UDP-2-acetamido-3-amino-2,3-dideoxy-alpha-D-glucuronate; UDP-2-acetamido-2-deoxy-alpha-D-ribo-hex-3-uluronate; dTDP-4-acetamido-4,6-dideoxy-alpha-D-galactose; GDP-4-dehydro-3,6-dideoxy-alpha-D-mannose; GDP-beta-L-colitose; GDP-4-amino-4,6-dideoxy-alpha-D-mannose; GDP-4-acetamido-4,6-dideoxy-alpha-D-mannose; dTDP-alpha-D-fucofuranose; UDP-2-acetamido-2,6-dideoxy-beta-L-talose; UDP-2-acetamido-2,6-dideoxy-beta-L-lyxo-4-hexulose; UDP-N-acetyl-beta-L-fucosamine; UDP-2-acetamido-2-deoxy-alpha-D-galacturonamide; UDP-2,3-dideoxy-2-acetamido-3-acetamidino-alpha-D-mannuronic acid; UDP-2-acetamido-4-(D-alanylamino)-2,4,6-trideoxy-alpha-D-glucopyranose; UDP-2-acetamido-4-(D-alanylamino)-2,4,6-trideoxy-alpha-D-mannopyranose; 2-Acetamido-4-(D-alanylamino)-2,4,6-trideoxy-D-mannopyranose; 5-N-Acetyl-7-N-(D-alanyl)-legionaminic acid; CMP-5-N-acetyl-7-N-(D-alanyl)-legionaminic acid; UDP-2,4-diacetamido-2,4,6-trideoxy-beta-L-idose; UDP-2,4-diacetamido-2,4,6-trideoxy-beta-L-gulose; 2,4-Diacetamido-2,4,6-trideoxy-beta-L-gulose; 5,7-Diacetamido-3,5,7,9-tetradeoxy-L-glycero-D-galacto-non-2-ulosonic acid; CMP-5,7-diacetamido-3,5,7,9-tetradeoxy-L-glycero-D-galacto-non-2-ulosonic acid; dTDP-3-acetamido-3,6-dideoxy-alpha-D-glucose; UDP-2-acetamido-2,6-dideoxy-beta-L-mannose; UDP-2-acetamido-2,6-dideoxy-beta-L-glucose; UDP-2-acetamido-2,6-dideoxy-alpha-D-galactose; UDP-2-acetamido-2,6-dideoxy-alpha-D-glucose; UDP-2,6-dideoxy-2-acetamidino-beta-L-galactose; UDP-4-amino-4,6-dideoxy-N-acetyl-beta-L-idosamine; GDP-N-formyl-alpha-D-perosamine; UDP-2-acetamido-4-amino-2,4,6-trideoxy-D-galactose; UDP-2-acetamido-2-deoxy-L-altruronic acid

Modules complete in this genome
CMP-KDO biosynthesis, ribulose-5P => CMP-KDO (M00063)
dTDP-L-Rha biosynthesis, Glc-1P => dTDP-L-Rha (M00793)
GDP-L-Fuc biosynthesis, GDP-Man => GDP-L-Fuc (M01016)

Related pathways
Amino sugar and nucleotide sugar metabolism
